Organism: Chenopodium quinoa
Source: MapMan bin assignment (MapMan store resource 546)

Genes assigned to this bin (5):
aur62003670-ra aur62017980-ra aur62025196-ra aur62025200-ra aur62028981-ra

MapMan bin: Phytohormone action > jasmonic acid > biosynthesis > oxophytodienoate reductase (OPR3)
Identifier: 11.7.1.6
Parent bin: Phytohormone action > jasmonic acid > biosynthesis
